Butanoate metabolism in Cupriavidus necator N 1
Subsystem of EMBL GEMs Cupriavidus necator N 1, a genome-scale metabolic model of Cupriavidus necator N 1. It holds 4 reactions and 5 genes.
The model file names no subsystems; reactions are grouped by the subsystem or pathway that their identifiers have in BiGG, VMH, KEGG or MetaCyc, so a group may be only a fragment of its pathway.

1. 4-hydroxybutanoyl-CoA dehydratase (4HBCOAH)
   4-Hydroxybutanoyl-CoA => H2O + Vinylacetyl-CoA  (cytosol)
   Genes: WP_013958823.1

2. R R  butanediol dehydrogenase (BTDD_RR), EC 1.1.1.4
   NAD+ + R R 2 3 Butanediol <=> H+ + NADH + R Acetoin  (cytosol)
   Genes: WP_041228387.1

3. Acetoin dehydrogenase (ACTDa)
   NADP+ + R Acetoin => H+ + NADPH + Diacetyl  (cytosol)
   Genes: WP_013953316.1

4. HCO3 equilibration reaction (HCO3E), EC 4.2.1.1
   CO2 + H2O <=> H+ + Bicarbonate  (cytosol)
   Genes: WP_013953861.1 or WP_013955254.1 (can also be spontaneous)